Pathway: Mismatch repair - Microbacterium azadirachtae
KEGG pathway maza03430
Organism: Microbacterium azadirachtae (Prokaryotes > Bacteria > Actinomycetota > Microbacterium)
The steps and any description are KEGG's general ones. This genome's genes are matched to them by orthology.
Class: Genetic Information Processing > Replication and repair

DNA mismatch repair (MMR) is a highly conserved biological pathway that plays a key role in maintaining genomic stability. MMR corrects DNA mismatches generated during DNA replication, thereby preventing mutations from becoming permanent in dividing cells. MMR also suppresses homologous recombination and was recently shown to play a role in DNA damage signaling. Defects in MMR are associated with genome-wide instability, predisposition to certain types of cancer including HNPCC, resistance to certain chemotherapeutic agents, and abnormalities in meiosis and sterility in mammalian systems. The Escherichia coli MMR pathway has been extensively studied and is well characterized. In E. coli, the mismatch-activated MutS-MutL-ATP complex licenses MutH to incise the nearest unmethylated GATC sequence. UvrD and an exonuclease generate a gap. This gap is filled by pol III and DNA ligase. The GATC sites are then methylated by Dam. Several human MMR proteins have been identified based on their homology to E. coli MMR proteins. These include human homologs of MutS and MutL. Although E. coli MutS and MutL proteins are homodimers, human MutS and MutL homologs are heterodimers. The role of hemimethylated dGATC sites as a signal for strand discrimination is not conserved from E. coli to human. Human MMR is presumed to be nick-directed in vivo, and is thought to discriminate daughter and template strands using a strand-specific nick.

Genes:
NFX31_05815: ATP-dependent helicase [K03657; EC 5.6.2.4]
NFX31_05830: ATP-dependent helicase [K03657; EC 5.6.2.4]
NFX31_09005: ATP-dependent helicase [K03657; EC 5.6.2.4]
NFX31_13185: UvrD-helicase domain-containing protein [K03657; EC 5.6.2.4]
xseA (NFX31_05400): exodeoxyribonuclease VII large subunit [K03601; EC 3.1.11.6]
NFX31_05395: exodeoxyribonuclease VII small subunit [K03602; EC 3.1.11.6]
NFX31_09570: single-stranded DNA-binding protein [K03111]
NFX31_17250: single-stranded DNA-binding protein [K03111]
dnaE (NFX31_06900): DNA polymerase III subunit alpha [K02337; EC 2.7.7.7]
dnaN (NFX31_00010): DNA polymerase III subunit beta [K02338; EC 2.7.7.7]
NFX31_13015: DNA polymerase III subunit gamma and tau [K02343; EC 2.7.7.7]
NFX31_07475: DNA polymerase III subunit delta [K02340; EC 2.7.7.7]
NFX31_12805: DNA polymerase III subunit delta' [K02341; EC 2.7.7.7]
NFX31_05455: 3'-5' exonuclease [K02342; EC 2.7.7.7]
NFX31_08250: exonuclease domain-containing protein [K02342; EC 2.7.7.7]
ligA (NFX31_09715): NAD-dependent DNA ligase LigA [K01972; EC 6.5.1.2]
